Organism: Rattus norvegicus (translated from human by orthology)
Modification: phosphorylation
Evidence: text mining, prediction, high-throughput screens or automatic expansion of pathway diagrams; not curated as such by hand; the effect may be indirect

Proteins and sites reported downstream:
- Stat3: Tyr705 [Sparser; PMID 33824326]

Upstream protein: Cblb